A KEGG organism pathway
Organism: Streptomyces xanthophaeus (Prokaryotes > Bacteria > Actinomycetota > Streptomyces)
Projected from a reference pathway through KEGG orthologs, so not all of it need apply to this organism.

[Reaction sequence 1]
Step 1: L-Ornithine <=> L-Glutamate 5-semialdehyde. L-Ornithine + 2-Oxoglutarate <=> L-Glutamate 5-semialdehyde + L-Glutamate (R00667, EC 2.6.1.13). Catalysed by ornithine--oxo-acid transaminase: rocD (KPP03845_104622), pigE (KPP03845_106146).
Step 2: L-Glutamate 5-semialdehyde <=> (S)-1-Pyrroline-5-carboxylate. L-Glutamate 5-semialdehyde <=> (S)-1-Pyrroline-5-carboxylate + H2O (R03314). Non-enzymatic.
Step 3: (S)-1-Pyrroline-5-carboxylate <=> L-Proline. L-Proline + NAD+ <=> (S)-1-Pyrroline-5-carboxylate + NADH + H+ (R01248, EC 1.5.1.2). Catalysed by pyrroline-5-carboxylate reductase: proC (KPP03845_103461). Alternatively: L-Proline + NADP+ <=> (S)-1-Pyrroline-5-carboxylate + NADPH + H+ (R01251, EC 1.5.1.2). Catalysed by pyrroline-5-carboxylate reductase: proC.
Step 4: L-Proline => (S)-1-Pyrroline-5-carboxylate. L-Proline + Quinone <=> (S)-1-Pyrroline-5-carboxylate + Hydroquinone (R01253, EC 1.5.5.2). Catalysed by proline dehydrogenase: fadM (KPP03845_105257).

[Reaction sequence 2]
Step 1: L-Glutamate => L-Glutamyl 5-phosphate. ATP + L-Glutamate <=> ADP + L-Glutamyl 5-phosphate (R00239, EC 2.7.2.11). Catalysed by glutamate 5-kinase: proB (KPP03845_102755).
Step 2: L-Glutamyl 5-phosphate => L-Glutamate 5-semialdehyde. L-Glutamate 5-semialdehyde + Orthophosphate + NADP+ <=> L-Glutamyl 5-phosphate + NADPH + H+ (R03313, EC 1.2.1.41). Catalysed by glutamate-5-semialdehyde dehydrogenase: proA (KPP03845_102752).
Step 3: L-Glutamate 5-semialdehyde <=> (S)-1-Pyrroline-5-carboxylate. L-Glutamate 5-semialdehyde <=> (S)-1-Pyrroline-5-carboxylate + H2O (R03314). Non-enzymatic.
Step 4: (S)-1-Pyrroline-5-carboxylate <=> L-Proline. Reaction R01251 (proC), as in step 3 of reaction sequence 1.

[Reaction sequence 3 (genes listed for only part of it)]
Step 1: L-Arginine => L-Ornithine. L-Arginine + H2O <=> L-Ornithine + Urea (R00551, EC 3.5.3.1). Catalysed by arginase: arg (KPP03845_106990), rocF (KPP03845_105990). Alternatively: L-Arginine + 2 H2O <=> L-Ornithine + CO2 + 2 Ammonia (R13308, EC 3.5.3.27). Catalysed by arginine dihydrolase: KPP03845_102514.
Step 2: L-Ornithine => Putrescine. Reaction R00670. No gene is listed for this step.

[Reaction sequence 4 (genes listed for only part of it)]
Step 1: L-Arginine => Agmatine. L-Arginine <=> Agmatine + CO2 (R00566, EC 4.1.1.19). Catalysed by arginine decarboxylase: adiA (KPP03845_100157); arginine decarboxylase: speA (KPP03845_101339).
Step 2: Agmatine => Putrescine. Reaction R01157. No gene is listed for this step.
Step 3: New starting compound: S-Adenosyl-L-methionine => S-Adenosylmethioninamine. Reaction R00178. No gene is listed for this step.
Step 4: S-Adenosylmethioninamine + Putrescine => Spermidine. S-Adenosylmethioninamine + Putrescine <=> 5'-Methylthioadenosine + Spermidine (R01920, EC 2.5.1.16). Catalysed by spermidine synthase: speE_3 (KPP03845_103688).

[Reaction sequence 5 (genes listed for only part of it)]
Step 1: Putrescine => N-Acetylputrescine. Reaction R01156. No gene is listed for this step.
Step 2: N-Acetylputrescine => N4-Acetylaminobutanal. N-Acetylputrescine + H2O + Oxygen <=> N4-Acetylaminobutanal + Ammonia + Hydrogen peroxide (R04025, EC 1.4.3.4). Catalysed by monoamine oxidase: rebO (KPP03845_106274), KPP03845_100266.
Step 3: N4-Acetylaminobutanal => 4-Acetamidobutanoate. N4-Acetylaminobutanal + NAD+ + H2O <=> 4-Acetamidobutanoate + NADH + H+ (R05050, EC 1.2.1.3). Catalysed by aldehyde dehydrogenase (NAD+): puuC (KPP03845_101681), ald_1 (KPP03845_101937), geoB (KPP03845_102554), yfmT (KPP03845_103539), aldA (KPP03845_104679).
Step 4: 4-Acetamidobutanoate => 4-Aminobutanoate. Reaction R01987. No gene is listed for this step.

[Further reactions]
L-Glutamate 5-semialdehyde => L-Glutamate. L-Glutamate 5-semialdehyde + NADP+ + H2O <=> L-Glutamate + NADPH + H+ (R13148, EC 1.2.1.88). Catalysed by 1-pyrroline-5-carboxylate dehydrogenase: putC (KPP03845_105258).
N(omega)-Hydroxyarginine => Nitric oxide. 2 N(omega)-Hydroxyarginine + Reduced flavodoxin + 2 Oxygen <=> 2 L-Citrulline + 2 Nitric oxide + Oxidized flavodoxin + 2 H2O (R11713, EC 1.14.14.47). Catalysed by nitric-oxide synthase, bacterial: nos (KPP03845_101240).
4-Guanidinobutanamide => 4-Guanidinobutanoate. 4-Guanidinobutanamide + H2O <=> 4-Guanidinobutanoate + Ammonia (R03180, EC 3.5.1.4). Catalysed by amidase: amiA2 (KPP03845_106346).
L-Arginine => N(omega)-Hydroxyarginine. 2 L-Arginine + 2 Reduced flavodoxin + 2 Oxygen <=> 2 N(omega)-Hydroxyarginine + 2 Oxidized flavodoxin + 2 H2O (R11712, EC 1.14.14.47). Catalysed by nitric-oxide synthase, bacterial: nos.
Agmatine => N-Carbamoylputrescine. Agmatine + H2O <=> N-Carbamoylputrescine + Ammonia (R01416, EC 3.5.3.12). Catalysed by agmatine deiminase: aguA_3 (KPP03845_106524), aguA_1 (KPP03845_105270), aguA_2 (KPP03845_105885).
N-Carbamoylputrescine => Putrescine. N-Carbamoylputrescine + H2O <=> Putrescine + CO2 + Ammonia (R01152, EC 3.5.1.53). Catalysed by N-carbamoylputrescine amidase: KPP03845_105886.
Putrescine => 4-Aminobutyraldehyde. Putrescine + Oxygen + H2O <=> 4-Aminobutyraldehyde + Ammonia + Hydrogen peroxide (R01151, EC 1.4.3.10). Catalysed by putrescine oxidase: puo_1 (KPP03845_100358).
4-Aminobutyraldehyde => 4-Aminobutanoate. 4-Aminobutyraldehyde + NADP+ + H2O <=> 4-Aminobutanoate + NADPH + H+ (R01986, EC 1.2.1.3). Catalysed by aldehyde dehydrogenase (NAD+): puuC, ald_1, geoB, yfmT, aldA.
4-Aminobutyraldehyde => 4-Aminobutanoate. 4-Aminobutyraldehyde + NAD+ + H2O <=> 4-Aminobutanoate + NADH + H+ (R02549, EC 1.2.1.3). Catalysed by aldehyde dehydrogenase (NAD+): puuC, ald_1, geoB, yfmT, aldA.
Creatinine => N-Methylhydantoin. Creatinine + H2O <=> N-Methylhydantoin + Ammonia (R02922, EC 3.5.4.21). Catalysed by cytosine/creatinine deaminase: codA_2 (KPP03845_103650), atzC (KPP03845_104458).
L-Glutamate 5-semialdehyde => L-Glutamate. L-Glutamate 5-semialdehyde + NAD+ + H2O <=> L-Glutamate + NADH + H+ (R00245, EC 1.2.1.88). Catalysed by 1-pyrroline-5-carboxylate dehydrogenase: putC.
(S)-1-Pyrroline-5-carboxylate => L-Glutamate. (S)-1-Pyrroline-5-carboxylate + NAD+ + 2 H2O <=> L-Glutamate + NADH + H+ (R00707, EC 1.2.1.88). Catalysed by 1-pyrroline-5-carboxylate dehydrogenase: putC.
L-1-Pyrroline-3-hydroxy-5-carboxylate => Hydroxyproline. Hydroxyproline + NAD+ <=> L-1-Pyrroline-3-hydroxy-5-carboxylate + NADH + H+ (R03291, EC 1.5.1.2). Catalysed by pyrroline-5-carboxylate reductase: proC.
L-1-Pyrroline-3-hydroxy-5-carboxylate => Hydroxyproline. Hydroxyproline + NADP+ <=> L-1-Pyrroline-3-hydroxy-5-carboxylate + NADPH + H+ (R03293, EC 1.5.1.2). Catalysed by pyrroline-5-carboxylate reductase: proC.
L-4-Hydroxyglutamate semialdehyde => L-erythro-4-Hydroxyglutamate. L-erythro-4-Hydroxyglutamate + NADH + H+ <=> L-4-Hydroxyglutamate semialdehyde + NAD+ + H2O (R05051, EC 1.2.1.88). Catalysed by 1-pyrroline-5-carboxylate dehydrogenase: putC.
L-erythro-4-Hydroxyglutamate => (4R)-4-Hydroxy-2-oxoglutarate. L-erythro-4-Hydroxyglutamate + 2-Oxoglutarate <=> (4R)-4-Hydroxy-2-oxoglutarate + L-Glutamate (R05052, EC 2.6.1.1). Catalysed by aspartate aminotransferase: aspB (KPP03845_104471); aspartate aminotransferase: aspC_1 (KPP03845_105957).
L-1-Pyrroline-3-hydroxy-5-carboxylate => L-erythro-4-Hydroxyglutamate. L-1-Pyrroline-3-hydroxy-5-carboxylate + NAD+ + 2 H2O <=> L-erythro-4-Hydroxyglutamate + NADH + H+ (R04444, EC 1.2.1.88). Catalysed by 1-pyrroline-5-carboxylate dehydrogenase: putC.
L-1-Pyrroline-3-hydroxy-5-carboxylate => L-erythro-4-Hydroxyglutamate. L-1-Pyrroline-3-hydroxy-5-carboxylate + NADP+ + 2 H2O <=> L-erythro-4-Hydroxyglutamate + NADPH + H+ (R04445, EC 1.2.1.88). Catalysed by 1-pyrroline-5-carboxylate dehydrogenase: putC.
L-Proline <=> D-Proline (R01255, EC 5.1.1.4). Catalysed by proline racemase: KPP03845_105652, KPP03845_105653.
Peptide => L-Proline. Peptide + H2O <=> L-Proline + Peptide (R00135, EC 3.4.11.5). Catalysed by proline iminopeptidase: pip_1 (KPP03845_100542).

[Other genes on the map]
gbh (KPP03845_102922): Guanidinobutyrase [K25365; EC 3.5.3.7, 3.5.3.10]

This pathway is Arginine and proline metabolism - Streptomyces xanthophaeus.
KEGG pathway sxt00330
Class: Metabolism > Amino acid metabolism

[Modules complete in this genome]
Proline biosynthesis, glutamate => proline (M00015)
Proline degradation, proline => glutamate (M00970)
Proline metabolism (M00972)
